L-histidine degradation into L-glutamate in Leucobacter aridicollis

Class: Amino-acid degradation. Proteins placed by automatic annotation (unreviewed entries).

Sub-pathway: N-formimidoyl-L-glutamate from L-histidine
Step 1 of 3: histidine ammonia-lyase (EC 4.3.1.3). Genes: BJ960_001073 (A0A852RBK8)
  L-histidine = trans-urocanate + NH4(+) [RHEA:21232]
Step 2 of 3: urocanate hydratase (EC 4.2.1.49). Genes: hutU (BJ960_001078, A0A852R3Z3)
  4-imidazolone-5-propanoate = trans-urocanate + H2O [RHEA:13101]
Step 3 of 3: imidazolonepropionase (EC 3.5.2.7). Genes: hutI (BJ960_001077, A0A852RD68)
  4-imidazolone-5-propanoate + H2O = N-formimidoyl-L-glutamate [RHEA:23660]
